One subsystem of EMBL GEMs Herbaspirillum seropedicae Z67, a genome-scale metabolic model of Herbaspirillum seropedicae Z67: 5 reactions and 3 genes.
The model file names no subsystems; reactions are grouped by the subsystem or pathway that their identifiers have in BiGG, VMH, KEGG or MetaCyc, so a group may be only a fragment of its pathway.

reaction | equation | compartment | EC | gene rule | PMID
Fatty acid  CoA ligase  hexadecanoate | ATP + CoA + Hexadecanoate (n-C16:0) -> AMP + Palmitoyl-CoA (n-C16:0CoA) + Diphosphate | cytosol | 6.2.1.3 | ACP92_RS11875 or ACP92_RS12805 or WP_013235761.1 | -
Fatty acid  CoA ligase  hexadecenoate | ATP + CoA + Hexadecenoate (n-C16:1) -> AMP + Hexadecenoyl-CoA (n-C16:1CoA) + Diphosphate | cytosol | - | ACP92_RS11875 or WP_013235761.1 | -
Fatty acid  CoA ligase  octadecanoate | ATP + CoA + Octadecanoate (n-C18:0) -> AMP + Diphosphate + Stearoyl-CoA (n-C18:0CoA) | cytosol | 6.2.1.3 | ACP92_RS11875 | -
Fatty acid  CoA ligase  octadecenoate | ATP + CoA + Octadecenoate (n-C18:1) -> AMP + Octadecenoyl-CoA (n-C18:1CoA) + Diphosphate | cytosol | - | ACP92_RS11875 or WP_013235761.1 | -
Fatty-acid--CoA ligase (octanoate) | ATP + CoA + Octanoate (n-C8:0) -> AMP + Octanoyl-CoA (n-C8:0CoA) + Diphosphate | cytosol | 6.2.1.3 | ACP92_RS11875 | -

Subsystem: Fatty acid activation